2817477.3 (emmamglass/ProbioticsAndWomensHealth): Monoterpenoid biosynthesis
Organism: Bacillus paramobilis
4 reactions and 1 gene.
The model file names no subsystems; reactions are grouped by the subsystem or pathway that their identifiers have in BiGG, VMH, KEGG or MetaCyc, so a group may be only a fragment of its pathway.

reaction | equation | compartment | EC | gene rule | PMID
rxn01786_c: (-)-Limonene,NADPH:oxygen oxidoreductase (6-hydroxylating) | NADPH + O2 + H+ + Limonene → (-)-trans-Carveol + H2O + NADP | cytosol | 1.14.13.48 | ag:AAC25032 | -
rxn19263_c: Carveol Dehydrogenase | NADP + (-)-trans-Carveol ⇌ Carvol + NADPH + H+ | cytosol | 1.1.1.243 | ag:AAC25032 | -
rxn01788_c: (-)-Limonene,NADPH:oxygen oxidoreductase (7-hydroxylating) | NADPH + O2 + H+ + Limonene → Perillyl alcohol + H2O + NADP | cytosol | 1.14.13.49 | ag:AAC25032 | -
rxn01467_c: Geranyl-Diphosphate Diphosphate-Lyase [Cyclizing, (-)-Endo-Fenchol-Forming] | H2O + Geranyldiphosphate ⇌ Fenchyl alcohol + PPi + H+ | cytosol | 4.2.3.10 | - | -